Organism: Lawsonia intracellularis PHE/MN1-00. Proteins placed by automatic annotation (unreviewed entries).

Sub-pathway: L-homocysteine from S-adenosyl-L-homocysteine
Step 1 of 1: adenosylhomocysteinase (EC 3.13.2.1). Genes: ahcY (LI0670, Q1MQK3)
  S-adenosyl-L-homocysteine + H2O = L-homocysteine + adenosine [RHEA:21708]

Pathway: L-homocysteine biosynthesis (amino-acid biosynthesis) in Lawsonia intracellularis PHE/MN1-00.
